A KEGG organism pathway
Organism: Euzebyella marina (Prokaryotes > Bacteria > Bacteroidota > Euzebyella)
Derived from the reference map by orthology, which does not show that the pathway is active here.

Reaction sequence 1
(1) L-Ornithine <=> L-Glutamate 5-semialdehyde. L-Ornithine + 2-Oxoglutarate <=> L-Glutamate 5-semialdehyde + L-Glutamate (R00667, EC 2.6.1.13). Catalysed by ornithine--oxo-acid transaminase: rocD (D1013_14740).
(2) L-Glutamate 5-semialdehyde <=> (S)-1-Pyrroline-5-carboxylate. L-Glutamate 5-semialdehyde <=> (S)-1-Pyrroline-5-carboxylate + H2O (R03314). Non-enzymatic.
(3) (S)-1-Pyrroline-5-carboxylate <=> L-Proline. L-Proline + NAD+ <=> (S)-1-Pyrroline-5-carboxylate + NADH + H+ (R01248, EC 1.5.1.2). Catalysed by pyrroline-5-carboxylate reductase: proC (D1013_18205), D1013_16400. Alternatively: L-Proline + NADP+ <=> (S)-1-Pyrroline-5-carboxylate + NADPH + H+ (R01251, EC 1.5.1.2). Catalysed by pyrroline-5-carboxylate reductase: proC, D1013_16400.
(4) L-Proline => (S)-1-Pyrroline-5-carboxylate. L-Proline + Quinone <=> (S)-1-Pyrroline-5-carboxylate + Hydroquinone (R01253, EC 1.5.5.2). Catalysed by proline dehydrogenase: D1013_11805.

Reaction sequence 2
(1) L-Glutamate => L-Glutamyl 5-phosphate. ATP + L-Glutamate <=> ADP + L-Glutamyl 5-phosphate (R00239, EC 2.7.2.11). Catalysed by glutamate 5-kinase: proB (D1013_18220), proB (D1013_16405).
(2) L-Glutamyl 5-phosphate => L-Glutamate 5-semialdehyde. L-Glutamate 5-semialdehyde + Orthophosphate + NADP+ <=> L-Glutamyl 5-phosphate + NADPH + H+ (R03313, EC 1.2.1.41). Catalysed by glutamate-5-semialdehyde dehydrogenase: D1013_18215, D1013_16410.
(3) L-Glutamate 5-semialdehyde <=> (S)-1-Pyrroline-5-carboxylate. L-Glutamate 5-semialdehyde <=> (S)-1-Pyrroline-5-carboxylate + H2O (R03314). Non-enzymatic.
(4) (S)-1-Pyrroline-5-carboxylate <=> L-Proline. Reaction R01251 (proC, D1013_16400), as in step 3 of reaction sequence 1.

Reaction sequence 3 (genes listed for only part of it)
(1) L-Arginine => Agmatine. L-Arginine <=> Agmatine + CO2 (R00566, EC 4.1.1.19). Catalysed by arginine decarboxylase: D1013_02770.
(2) Agmatine => Putrescine. Agmatine + H2O <=> Putrescine + Urea (R01157, EC 3.5.3.11). Catalysed by agmatinase: speB (D1013_02775).
(3) New starting compound: S-Adenosyl-L-methionine => S-Adenosylmethioninamine. Reaction R00178. No gene is listed for this step.
(4) S-Adenosylmethioninamine + Putrescine => Spermidine. S-Adenosylmethioninamine + Putrescine <=> 5'-Methylthioadenosine + Spermidine (R01920, EC 2.5.1.16). Catalysed by spermidine synthase: D1013_07685.

Further reactions
L-Glutamate 5-semialdehyde => L-Glutamate. L-Glutamate 5-semialdehyde + NADP+ + H2O <=> L-Glutamate + NADPH + H+ (R13148, EC 1.2.1.88). Catalysed by 1-pyrroline-5-carboxylate dehydrogenase: pruA (D1013_05930).
Agmatine => N-Carbamoylputrescine. Agmatine + H2O <=> N-Carbamoylputrescine + Ammonia (R01416, EC 3.5.3.12). Catalysed by agmatine deiminase: D1013_19285.
N-Carbamoylputrescine => Putrescine. N-Carbamoylputrescine + H2O <=> Putrescine + CO2 + Ammonia (R01152, EC 3.5.1.53). Catalysed by N-carbamoylputrescine amidase: D1013_19280.
Putrescine => N-Acetylputrescine. Acetyl-CoA + Putrescine <=> CoA + N-Acetylputrescine (R01154, EC 2.3.1.57). Catalysed by diamine N-acetyltransferase: D1013_11010.
N1-(3-Aminopropyl)agmatine => Urea + Spermidine. N1-(3-Aminopropyl)agmatine + H2O <=> Spermidine + Urea (R10347, EC 3.5.3.24). Catalysed by N1-aminopropylagmatine ureohydrolase: speB.
Creatinine <=> Creatine. Creatinine + H2O <=> Creatine (R01884, EC 3.5.2.10). Catalysed by creatinine amidohydrolase: D1013_06210.
L-Glutamate 5-semialdehyde => L-Glutamate. L-Glutamate 5-semialdehyde + NAD+ + H2O <=> L-Glutamate + NADH + H+ (R00245, EC 1.2.1.88). Catalysed by 1-pyrroline-5-carboxylate dehydrogenase: pruA.
(S)-1-Pyrroline-5-carboxylate => L-Glutamate. (S)-1-Pyrroline-5-carboxylate + NAD+ + 2 H2O <=> L-Glutamate + NADH + H+ (R00707, EC 1.2.1.88). Catalysed by 1-pyrroline-5-carboxylate dehydrogenase: pruA.
L-1-Pyrroline-3-hydroxy-5-carboxylate => Hydroxyproline. Hydroxyproline + NAD+ <=> L-1-Pyrroline-3-hydroxy-5-carboxylate + NADH + H+ (R03291, EC 1.5.1.2). Catalysed by pyrroline-5-carboxylate reductase: proC, D1013_16400.
L-1-Pyrroline-3-hydroxy-5-carboxylate => Hydroxyproline. Hydroxyproline + NADP+ <=> L-1-Pyrroline-3-hydroxy-5-carboxylate + NADPH + H+ (R03293, EC 1.5.1.2). Catalysed by pyrroline-5-carboxylate reductase: proC, D1013_16400.
L-4-Hydroxyglutamate semialdehyde => L-erythro-4-Hydroxyglutamate. L-erythro-4-Hydroxyglutamate + NADH + H+ <=> L-4-Hydroxyglutamate semialdehyde + NAD+ + H2O (R05051, EC 1.2.1.88). Catalysed by 1-pyrroline-5-carboxylate dehydrogenase: pruA.
L-erythro-4-Hydroxyglutamate => (4R)-4-Hydroxy-2-oxoglutarate. L-erythro-4-Hydroxyglutamate + 2-Oxoglutarate <=> (4R)-4-Hydroxy-2-oxoglutarate + L-Glutamate (R05052, EC 2.6.1.1). Catalysed by aspartate aminotransferase: D1013_05910, D1013_06175.
L-1-Pyrroline-3-hydroxy-5-carboxylate => L-erythro-4-Hydroxyglutamate. L-1-Pyrroline-3-hydroxy-5-carboxylate + NAD+ + 2 H2O <=> L-erythro-4-Hydroxyglutamate + NADH + H+ (R04444, EC 1.2.1.88). Catalysed by 1-pyrroline-5-carboxylate dehydrogenase: pruA.
L-1-Pyrroline-3-hydroxy-5-carboxylate => L-erythro-4-Hydroxyglutamate. L-1-Pyrroline-3-hydroxy-5-carboxylate + NADP+ + 2 H2O <=> L-erythro-4-Hydroxyglutamate + NADPH + H+ (R04445, EC 1.2.1.88). Catalysed by 1-pyrroline-5-carboxylate dehydrogenase: pruA.

This pathway is Arginine and proline metabolism - Euzebyella marina.
KEGG pathway emar00330
Class: Metabolism > Amino acid metabolism

Modules complete in this genome
Proline biosynthesis, glutamate => proline (M00015)
Proline degradation, proline => glutamate (M00970)
Proline metabolism (M00972)
